# Vibrio cholerae infection - Puma concolor (puma)
KEGG pathway pcoo05110
Organism: Puma concolor (puma) (Eukaryotes > Animals > Mammals > Carnivora)
Projected from a reference pathway through KEGG orthologs, so not all of it need apply to this organism.
Class: Human Diseases > Infectious disease: bacterial

Interactions and regulation (reference wiring, genes placed by orthology)
  ATP6V1A group (ATP6V1A, ATP6V1B1, ATP6V1B2, ATP6V1C1, ATP6V1C2, ATP6V1D, ATP6V1E1, ATP6V1E2, ATP6V1F, ATP6V1G1, ATP6V1G2, ATP6V1G3, ATP6V0E1, ATP6V0E2, ATP6V0A1, ATP6V0A4, ATP6V0A2, ATP6V0D1, ATP6V0D2, ATP6V1H, ATP6AP1, ATP6V0C, ATP6V0B, 112848383 [ATPeV0B]) activates H+ by phosphorylation.
  ERO1A activates PDIA4.
  GNAS/112869430 [GNAS] activates ADCY3/ADCY9.
  KCNQ1 activates Potassium cation by phosphorylation.
  KCNQ1 activates PRKACA/PRKACB, SLC12A2 and ADCY3/ADCY9 by phosphorylation via 3',5'-Cyclic AMP.
  PRKACA/PRKACB activates ADCY3/ADCY9 by phosphorylation via 3',5'-Cyclic AMP.
  PRKACA/PRKACB activates CFTR by phosphorylation.
  CFTR activates Cl- by phosphorylation.
  SLC12A2 activates Potassium cation, Sodium cation and Cl- by phosphorylation.
  SLC12A2 activates PRKACA/PRKACB and ADCY3/ADCY9 by phosphorylation via 3',5'-Cyclic AMP.
  PRKCA activates PLCG1/PLCG2 by phosphorylation via Diacylglycerol.
  PRKCA activates ACTB/ACTG1 by phosphorylation.

Genes
  PLCG1 (112869500): 1-phosphatidylinositol 4,5-bisphosphate phosphodiesterase gamma-1 [K01116; EC 3.1.4.11]
  ATP6V1H (112859771): V-type proton ATPase subunit H [K02144]
  ATP6V1A (112849312): V-type proton ATPase catalytic subunit A [K02145; EC 7.1.2.2]
  ATP6V0D1 (112857195): V-type proton ATPase subunit d 1 [K02146]
  ATP6V0D2 (112859516): V-type proton ATPase subunit d 2 [K02146]
  ATP6V1B1 (112869023): V-type proton ATPase subunit B, kidney isoform [K02147]
  ATP6V1B2 (112869974): V-type proton ATPase subunit B, brain isoform [K02147]
  ATP6V1C1 (112859502): V-type proton ATPase subunit C 1 [K02148]
  ATP6V1C2 (112864390): V-type proton ATPase subunit C 2 [K02148]
  ATP6V1D (112855805): V-type proton ATPase subunit D [K02149]
  ATP6V1E1 (112867190): V-type proton ATPase subunit E 1 isoform X1 [K02150]
  ATP6V1E2 (112869334): V-type proton ATPase subunit E 2 [K02150]
  ATP6V1F (112866600): V-type proton ATPase subunit F [K02151]
  ATP6V1G1 (112848709): V-type proton ATPase subunit G 1 isoform X1 [K02152]
  ATP6V1G2 (112853731): V-type proton ATPase subunit G 2 [K02152]
  ATP6V1G3 (112857849): V-type proton ATPase subunit G 3 isoform X1 [K02152]
  ATP6V0E1 (112861450): V-type proton ATPase subunit e 1 [K02153]
  ATP6V0E2 (112866496): LOW QUALITY PROTEIN: V-type proton ATPase subunit e 2 [K02153]
  ATP6V0A1 (112854133): V-type proton ATPase 116 kDa subunit a [K02154]
  ATP6V0A4 (112866433): V-type proton ATPase 116 kDa subunit a [K02154]
  ATP6V0A2 (112870106): V-type proton ATPase 116 kDa subunit a [K02154]
  ATP6V0C (112865056): LOW QUALITY PROTEIN: V-type proton ATPase 16 kDa proteolipid subunit [K02155]
  PRKCA (112864470): LOW QUALITY PROTEIN: protein kinase C alpha type [K02677; EC 2.7.11.13]
  112848383: V-type proton ATPase 21 kDa proteolipid subunit-like [K03661]
  ATP6V0B (112863450): V-type proton ATPase 21 kDa proteolipid subunit [K03661]
  ATP6AP1 (112871190): V-type proton ATPase subunit S1 [K03662]
  PRKACA (112852313): cAMP-dependent protein kinase catalytic subunit alpha [K04345; EC 2.7.11.11]
  PRKACB (112871920): cAMP-dependent protein kinase catalytic subunit beta isoform X1 [K04345; EC 2.7.11.11]
  GNAS (112869078): guanine nucleotide-binding protein G(s) subunit alpha-like [K04632]
  112869430: neuroendocrine secretory protein 55 [K04632]
  KCNQ1 (112852061): potassium voltage-gated channel KQT-like subfamily member 1 [K04926]
  CFTR (112866723): cystic fibrosis transmembrane conductance regulator [K05031; EC 5.6.1.6]
  ACTB (112860092): actin, cytoplasmic 1 [K05692]
  ACTG1 (112864619): actin, cytoplasmic 2 [K05692]
  TJP1 (112856145): tight junction protein ZO-1 [K05701]
  PLCG2 (112857487): 1-phosphatidylinositol 4,5-bisphosphate phosphodiesterase gamma-2 [K05859; EC 3.1.4.11]
  TJP2 (112868738): tight junction protein 2 [K06098]
  SEC61G (112860078): protein transport protein Sec61 subunit gamma [K07342]
  ARF1 (112856907): ADP-ribosylation factor 1 [K07937]
  112862429: ADP-ribosylation factor 2 [K07937]
  ADCY3 (112864041): adenylate cyclase type 3 isoform X1 [K08043; EC 4.6.1.1]
  ADCY9 (112853291): adenylate cyclase type 9 [K08049; EC 4.6.1.1]
  SEC61B (112848820): protein transport protein Sec61 subunit beta [K09481]
  PDIA4 (112866487): LOW QUALITY PROTEIN: protein disulfide-isomerase A4 [K09582; EC 5.3.4.1]
  KDELR2 (112859960): ER lumen protein retaining receptor [K10949]
  KDELR3 (112863660): ER lumen protein retaining receptor [K10949]
  ERO1A (112855769): ERO1-like protein alpha [K10950; EC 1.8.4.-]
  SLC12A2 (112860687): solute carrier family 12 member 2 [K10951]
  SEC61A1 (112858032): protein transport protein Sec61 subunit alpha [K10956]
  SEC61A2 (112867989): protein transport protein Sec61 subunit alpha [K10956]
